A KEGG organism pathway
Organism: Tauraco erythrolophus (red-crested turaco) (Eukaryotes > Animals > Birds > other Neoaves)
The steps and any description are KEGG's general ones. This genome's genes are matched to them by orthology.
Only part of this genome's gene assignments is listed here.

Reaction sequence 1 (genes listed for only part of it):
(1) Keratan sulfate => (Gal)2 (GlcNAc)2 (S)3. Reaction R07805.
(2) (Gal)2 (GlcNAc)2 (S)3 => (Gal)2 (GlcNAc)2 (S)2. G01945 + H2O <=> G01977 + Sulfate (R07806, EC 3.1.6.4). Catalysed by N-acetylgalactosamine-6-sulfatase: GALNS (104377077).
(3) (Gal)2 (GlcNAc)2 (S)2 => (Gal)1 (GlcNAc)2 (S)2. G01977 + H2O <=> G13073 + D-Galactose (R07807, EC 3.2.1.23). Catalysed by beta-galactosidase: GLB1 (104380631).
(4) (Gal)1 (GlcNAc)2 (S)2 => (Gal)1 (GlcNAc)2 (S)1. G13073 + H2O <=> G13074 + Sulfate (R07808, EC 3.1.6.14). Catalysed by N-acetylglucosamine-6-sulfatase: GNS (104374487).
(5) (Gal)1 (GlcNAc)2 (S)1 => (Gal)1 (GlcNAc)1 (S)1. G13074 + H2O <=> G01391 + N-Acetyl-D-glucosamine (R07809, EC 3.2.1.52). Catalysed by hexosaminidase: HEXB (104370142), HEXA (104377824).
* Alternative to steps 4-5: (Gal)1 (GlcNAc)2 (S)2 => (Gal)1 (GlcNAc)1 (S)1. G13073 + H2O <=> G01391 + N-Acetyl-D-glucosamine 6-sulfate (R07810, EC 3.2.1.52). Catalysed by hexosaminidase: HEXB, HEXA.

Reaction sequence 2 (genes listed for only part of it):
(1) Dermatan sulfate => (GalNAc)2 (GlcA)1 (LIdoA)1 (S)3. Reaction R07820.
(2) (GalNAc)2 (GlcA)1 (LIdoA)1 (S)3 => (GalNAc)2 (GlcA)1 (LIdoA)1 (S)2. G13041 + H2O <=> G13042 + Sulfate (R07821, EC 3.1.6.13). Catalysed by iduronate 2-sulfatase: IDS (104373604).
(3) (GalNAc)2 (GlcA)1 (LIdoA)1 (S)2 => (GalNAc)2 (GlcA)1 (S)2. G13042 + H2O <=> G12336 + L-Iduronic acid (R07822, EC 3.2.1.76). Catalysed by L-iduronidase: IDUA (104374179).
(4) (GalNAc)2 (GlcA)1 (S)2 => (GalNAc)2 (GlcA)1 (S)1. G12336 + H2O <=> G13043 + Sulfate (R07823, EC 3.1.6.12). Catalysed by arylsulfatase B: ARSB (104381606).
(5) (GalNAc)2 (GlcA)1 (S)1 => DWA-2. G13043 + H2O <=> DWA-2 + N-Acetylgalactosamine (R07824, EC 3.2.1.35). Catalysed by hyaluronoglucosaminidase: 104369954, HYAL1 (104372816), HYAL2 (104381556), HYAL4 (104382314), SPAM1 (104383479).

Reaction sequence 3 (genes listed for only part of it):
(1) Heparan sulfate <=> (GlcA)2 (GlcN)1 (GlcNAc)1 (LIdoA)1 (S)4. Heparan sulfate + H2O <=> Heparan sulfate + G13034 (R07811, EC 3.2.1.166, 3.2.1.-). Catalysed by heparanase: HPSE (104379522); heparanase 2: HPSE2 (104382651).
(2) (GlcA)2 (GlcN)1 (GlcNAc)1 (LIdoA)1 (S)4 => (GlcA)2 (GlcN)1 (GlcNAc)1 (LIdoA)1 (S)3. G13034 + H2O <=> G13035 + Sulfate (R07812, EC 3.1.6.13). Catalysed by iduronate 2-sulfatase: IDS.
(3) (GlcA)2 (GlcN)1 (GlcNAc)1 (LIdoA)1 (S)3 => (GlcA)2 (GlcN)1 (GlcNAc)1 (S)3. G13035 + H2O <=> G13036 + L-Iduronic acid (R07813, EC 3.2.1.76). Catalysed by L-iduronidase: IDUA.
(4) (GlcA)2 (GlcN)1 (GlcNAc)1 (S)3 => (GlcA)2 (GlcN)1 (GlcNAc)1 (S)2. G13036 + H2O <=> G13037 + Sulfate (R07814, EC 3.10.1.1). Catalysed by N-sulfoglucosamine sulfohydrolase: SGSH (104376157).
(5) (GlcA)2 (GlcN)1 (GlcNAc)1 (S)2 => (GlcA)2 (GlcNAc)2 (S)2. Acetyl-CoA + G13037 <=> CoA + G13038 (R07815, EC 2.3.1.78). Catalysed by heparan-alpha-glucosaminide N-acetyltransferase: HGSNAT (104370413).
(6) (GlcA)2 (GlcNAc)2 (S)2 => (GlcA)2 (GlcNAc)1 (S)2. Reaction R07816.
(7) (GlcA)2 (GlcNAc)1 (S)2 => (GlcA)2 (GlcNAc)1 (S)1. Reaction R07817.
(8) (GlcA)2 (GlcNAc)1 (S)1 => (GlcA)1 (GlcNAc)1 (S)1. G13040 + H2O <=> G09660 + D-Glucuronate (R07818, EC 3.2.1.31). Catalysed by beta-glucuronidase: GUSB (104369962).
(9) (GlcA)1 (GlcNAc)1 (S)1 => (GlcA)1 (GlcNAc)1. G09660 + H2O <=> G02632 + Sulfate (R07819, EC 3.1.6.14). Catalysed by N-acetylglucosamine-6-sulfatase: GNS.

Further reactions:
* (GalNAc)2 (GlcA)1 (S)2 => DWA-2. G12336 + H2O <=> DWA-2 + N-Acetylgalactosamine 4-sulfate (R07825, EC 3.2.1.35). Catalysed by hyaluronoglucosaminidase: 104369954, HYAL1, HYAL2, HYAL4, SPAM1.
* Hyaluronic acid => (GlcA)2 (GlcNAc)2. Hyaluronic acid + H2O <=> Hyaluronic acid + G00526 (R10905, EC 3.2.1.35). Catalysed by hyaluronoglucosaminidase: 104369954, HYAL1, HYAL2, HYAL4, SPAM1.
* (GlcA)2 (GlcNAc)2 => (GlcA)1 (GlcNAc)2. G00526 + H2O <=> G00711 + D-Glucuronate (R10830, EC 3.2.1.31). Catalysed by beta-glucuronidase: GUSB.

The pathway described above: Glycosaminoglycan degradation - Tauraco erythrolophus (red-crested turaco)
KEGG pathway teo00531
Class: Metabolism > Glycan biosynthesis and metabolism

Modules complete in this genome:
* Dermatan sulfate degradation (M00076)
* Chondroitin sulfate degradation (M00077)
* Keratan sulfate degradation (M00079)
